Organism: Homo sapiens

Predicted complexes listed under this subunit:
- ZBTB38, [this subunit] [hu.MAP3]

Subunit: LRR1